A KEGG organism pathway
Organism: Lactobacillus intestinalis (Prokaryotes > Bacteria > Bacilli > Lactobacillus)
Derived from the reference map by orthology, which does not show that the pathway is active here.

Reactions
L-Aspartate => 4-Phospho-L-aspartate. ATP + L-Aspartate <=> ADP + 4-Phospho-L-aspartate (R00480, EC 2.7.2.4). Catalysed by aspartate kinase: KBW87_04650.
Pyruvate + L-Aspartate 4-semialdehyde => (2S,4S)-4-Hydroxy-2,3,4,5-tetrahydrodipicolinate. L-Aspartate 4-semialdehyde + Pyruvate <=> (2S,4S)-4-Hydroxy-2,3,4,5-tetrahydrodipicolinate + H2O (R10147, EC 4.3.3.7). Catalysed by 4-hydroxy-tetrahydrodipicolinate synthase: dapA (KBW87_04630).
(2S,4S)-4-Hydroxy-2,3,4,5-tetrahydrodipicolinate => 2,3,4,5-Tetrahydrodipicolinate. 2,3,4,5-Tetrahydrodipicolinate + NAD+ + H2O <=> (2S,4S)-4-Hydroxy-2,3,4,5-tetrahydrodipicolinate + NADH + H+ (R04198, EC 1.17.1.8). Catalysed by 4-hydroxy-tetrahydrodipicolinate reductase: KBW87_04625.
(2S,4S)-4-Hydroxy-2,3,4,5-tetrahydrodipicolinate => 2,3,4,5-Tetrahydrodipicolinate. 2,3,4,5-Tetrahydrodipicolinate + NADP+ + H2O <=> (2S,4S)-4-Hydroxy-2,3,4,5-tetrahydrodipicolinate + NADPH + H+ (R04199, EC 1.17.1.8). Catalysed by 4-hydroxy-tetrahydrodipicolinate reductase: KBW87_04625.

Other genes on the map
KBW87_04615: aspartate-semialdehyde dehydrogenase [K00133; EC 1.2.1.11]

Name of this pathway: Monobactam biosynthesis - Lactobacillus intestinalis
KEGG pathway liq00261
Class: Metabolism > Biosynthesis of other secondary metabolites
